A KEGG organism pathway
Organism: Streptococcus intermedius JTH08 (Prokaryotes > Bacteria > Bacilli > Streptococcus)
Derived from the reference map by orthology, which does not show that the pathway is active here.

Genes:
  secY (SCIM_1535): preprotein translocase SecY subunit [K03076]
  secE (SCIM_0100): preprotein translocase SecE subunit [K03073]
  secG (SCIM_0916): preprotein translocase SecG subunit [K03075]
  SCIM_1350: preprotein translocase YajC subunit [K03210]
  yajC (SCIM_1478): preprotein translocase subunit YajC [K03210]
  yidC (SCIM_1218): preprotein translocase subunit YidC [K03217]
  SCIM_0136: SpoIIIJ family protein homolog [K03217]
  secA (SCIM_1295): preprotein translocase SecA ATPase subunit [K03070; EC 7.4.2.8]
  ffh (SCIM_0868): signal recognition particle protein [K03106; EC 3.6.5.4]
  ftsY (SCIM_0683): cell division protein FtsY [K03110]
  sip (SCIM_1062): signal peptidase I homlogue [K03100; EC 3.4.21.89]
  SCIM_0192: signal peptidase I homolog [K03100; EC 3.4.21.89]
  lspA (SCIM_0700): lipoprotein signal peptidase [K03101; EC 3.4.23.36]

The pathway described above: Protein export - Streptococcus intermedius JTH08
KEGG pathway sie03060
Class: Genetic Information Processing > Folding, sorting and degradation
